A KEGG organism pathway
Organism: Luteibacter rhizovicinus DSM 16549 (Prokaryotes > Bacteria > other Gammaproteobacteria > Luteibacter)
Genes are placed on KEGG's reference pathway by orthology. The organism may not use every step.

Genes:
  BJI69_14585: single-stranded-DNA-specific exonuclease RecJ [K07462; EC 3.1.-.-]
  BJI69_14175: single-stranded DNA-binding protein [K03111]
  BJI69_07220: DNA recombination protein RecF [K03629]
  BJI69_16170: DNA repair protein RecO [K03584]
  BJI69_21515: recombination protein RecR [K06187]
  BJI69_13895: recombinase RecA [K03553]
  BJI69_04590: DNA polymerase I [K02335; EC 2.7.7.7]
  BJI69_03330: Holliday junction DNA helicase RuvA [K03550]
  BJI69_03310: Holliday junction DNA helicase RuvB [K03551; EC 5.6.2.4]
  BJI69_03335: crossover junction endodeoxyribonuclease RuvC [K01159; EC 3.1.21.10]
  BJI69_09900: ATP-dependent DNA helicase RecG [K03655; EC 5.6.2.4]
  BJI69_13265: exodeoxyribonuclease V subunit beta [K03582; EC 3.1.11.5]
  BJI69_13260: exodeoxyribonuclease V subunit gamma [K03583; EC 3.1.11.5]
  BJI69_13270: exodeoxyribonuclease V subunit alpha [K03581; EC 3.1.11.5]
  BJI69_12625: DNA polymerase III subunit alpha [K02337; EC 2.7.7.7]
  BJI69_07225: DNA polymerase III subunit beta [K02338; EC 2.7.7.7]
  BJI69_21525: DNA polymerase III, subunit gamma and tau [K02343; EC 2.7.7.7]
  BJI69_12505: DNA polymerase III subunit delta [K02340; EC 2.7.7.7]
  BJI69_21415: DNA polymerase III subunit delta' [K02341; EC 2.7.7.7]
  BJI69_21700: DNA polymerase III subunit epsilon [K02342; EC 2.7.7.7]
  BJI69_02490: DNA polymerase III subunit chi [K02339; EC 2.7.7.7]
  BJI69_05245: primosomal protein N' [K04066; EC 5.6.2.4]

The pathway described above: Homologous recombination - Luteibacter rhizovicinus DSM 16549
KEGG pathway lrz03440
Class: Genetic Information Processing > Replication and repair
